[NiFe] hydrogenase maturation in Sulfurospirillum deleyianum DSM 6946

Class: Protein modification. Proteins placed by automatic annotation (unreviewed entries).

Member. Genes: Sdel_1101 (D1B205)
  C-terminal L-cysteinyl-[HypE protein] + carbamoyl phosphate + ATP + H2O = C-terminal S-carboxamide-L-cysteinyl-[HypE protein] + AMP + phosphate + diphosphate + H(+) [RHEA:55636]
